Entner-Doudoroff pathway in Cylindrospermum stagnale PCC 7417

Genome GCF_000317535.1 (Cyanobacteriota); 1 of 1 orthologous groups present.

- Eda, 2-keto-3-deoxy-6-phosphogluconate aldolase (COG0800; EC 4.1.2.14): CYLST_RS19450 (WP_015209443.1, 210 aa)
  2-dehydro-3-deoxy-6-phospho-D-gluconate = D-glyceraldehyde 3-phosphate + pyruvate
